Exchange and demand reactions in unclassified Prevotella (metagenomic species pangenome msp_1994)
Subsystem of Gut microbiome atlas model msp_1994, a genome-scale metabolic model of unclassified Prevotella (metagenomic species pangenome msp_1994). It holds 116 reactions.

Boundary reactions, boundary, both ways: Cl-; Cu2+; Mg; Ca2+; H2O; Fe2+; fe3; L-Alanine; L-Arginine; L-Asparagine; L-Aspartate; L-Cysteine; L-Glutamate; L-Glutamine; L-Histidine; L-Isoleucine; L-Leucine; L-Lysine; L-Methionine; L-Phenylalanine; L-Threonine; L-Tryptophan; L-Tyrosine; L-Valine; Glycine; L-Proline; Mn2+; Co2+; Folate; H+; Zn2+; L-Serine.
Boundary reactions, boundary, enters the system: Sulfate; Phosphate; D-Glucose; Adenosine; AMP; Deoxyadenosine; Deoxycytidine; D-Ribose; Heme; HYXN; Inosine; LACT; Maltose; Niacin; Pyridoxal; Riboflavin; Sucrose; Thyminose; Uracil; Uridine; PAN; D-Fructose; D-Mannose; beta D-Galactose; Starch; Melibiose.
Boundary reactions, boundary, closed by default: NH3; O2; Amylotriose; Cytidine; D-Alanine; Deoxyguanosine; Deoxyinosine; Deoxyuridine; D-Serine; Glycerol; GSH; Guanine; Homocysteine; L-Inositol; Ornithine; PPi; XAN; 5'-Deoxyadenosine; Carnosine; Citrate; Cys-Gly; Glycolaldehyde; Maltohexaose; N-Acetyl-D-glucosamine; Putrescine; Sorbitol; Spermidine; Thiamin; Adenine; Nicotinamide; D-Glutamate; Siroheme; Selenate; Menaquinone 7; 2-Demethylmenaquinone 8; Menaquinone 8; Ubiquinone-8; ABEE; Neu5Ac; Nicotinamide ribonucleotide; 1,2-Diacyl-sn-glycerol dioctadecanoyl; D-Mannitol; L-Fucose; Amylose; Melitose; H2O2; Sulfite.
Boundary reactions, boundary, leaves the system: Biomass; Butyrate; Formate; CO2; Acetate; Succinate; H2S; Acetaldehyde; Acetoacetate; Fumarate; Isovaleric acid.